CTP biosynthesis via de novo pathway in Fistulina hepatica ATCC 64428

Class: Pyrimidine metabolism. Proteins placed by automatic annotation (unreviewed entries).

Sub-pathway: CTP from UDP
Step 2 of 2: CTP synthase (glutamine hydrolyzing) (EC 6.3.4.2). Genes: FISHEDRAFT_49982 (A0A0D7A3T8)
  UTP + L-glutamine + ATP + H2O = CTP + L-glutamate + ADP + phosphate + 2 H(+) [RHEA:26426]
